A KEGG organism pathway
Organism: Candidatus Pelagibacter giovannonii (Prokaryotes > Bacteria > Alphaproteobacteria > Pelagibacter)
Projected from a reference pathway through KEGG orthologs, so not all of it need apply to this organism.

Reactions:
- UDP-N-acetyl-alpha-D-glucosamine => UDP-N-acetyl-3-(1-carboxyvinyl)-D-glucosamine. Phosphoenolpyruvate + UDP-N-acetyl-alpha-D-glucosamine <=> UDP-N-acetyl-3-(1-carboxyvinyl)-D-glucosamine + Orthophosphate (R00660, EC 2.5.1.7). Catalysed by UDP-N-acetylglucosamine 1-carboxyvinyltransferase: murA (E5R92_03910).
- UDP-N-acetyl-3-(1-carboxyvinyl)-D-glucosamine => UDP-N-acetylmuramate. UDP-N-acetylmuramate + NAD+ <=> UDP-N-acetyl-3-(1-carboxyvinyl)-D-glucosamine + NADH + H+ (R03191, EC 1.3.1.98). Catalysed by UDP-N-acetylmuramate dehydrogenase: murB (E5R92_06235).
- UDP-N-acetylmuramate => UDP-N-acetylmuramoyl-L-alanine. ATP + UDP-N-acetylmuramate + L-Alanine <=> ADP + Orthophosphate + UDP-N-acetylmuramoyl-L-alanine (R03193, EC 6.3.2.8). Catalysed by UDP-N-acetylmuramate--alanine ligase: E5R92_06230.
- UDP-N-acetylmuramoyl-L-alanine => UDP-N-acetylmuramoyl-L-alanyl-D-glutamate. ATP + UDP-N-acetylmuramoyl-L-alanine + D-Glutamate <=> ADP + Orthophosphate + UDP-N-acetylmuramoyl-L-alanyl-D-glutamate (R02783, EC 6.3.2.9). Catalysed by UDP-N-acetylmuramoylalanine--D-glutamate ligase: murD (E5R92_06215).
- MurAc(oyl-L-Ala-D-gamma-Glu-L-Lys-D-Ala-D-Ala)-diphospho-undecaprenol => Undecaprenyl-diphospho-N-acetylmuramoyl-(N-acetylglucosamine)-L-alanyl-gamma-D-glutamyl-L-lysyl-D-alanyl-D-alanine. MurAc(oyl-L-Ala-D-gamma-Glu-L-Lys-D-Ala-D-Ala)-diphospho-undecaprenol + UDP-N-acetyl-alpha-D-glucosamine <=> Undecaprenyl-diphospho-N-acetylmuramoyl-(N-acetylglucosamine)-L-alanyl-gamma-D-glutamyl-L-lysyl-D-alanyl-D-alanine + UDP (R05662, EC 2.4.1.227). Catalysed by UDP-N-acetylglucosamine--N-acetylmuramyl-(pentapeptide) pyrophosphoryl-undecaprenol N-acetylglucosamine transferase: E5R92_06225.
- UDP-N-acetylmuramoyl-L-alanyl-D-glutamate => UDP-N-acetylmuramoyl-L-alanyl-gamma-D-glutamyl-meso-2,6-diaminopimelate. ATP + UDP-N-acetylmuramoyl-L-alanyl-D-glutamate + meso-2,6-Diaminoheptanedioate <=> ADP + Orthophosphate + UDP-N-acetylmuramoyl-L-alanyl-gamma-D-glutamyl-meso-2,6-diaminopimelate (R02788, EC 6.3.2.13). Catalysed by MurE/MurF fusion protein: murF (E5R92_06205).
- UDP-N-acetylmuramoyl-L-alanyl-gamma-D-glutamyl-meso-2,6-diaminopimelate + D-Alanyl-D-alanine => UDP-N-acetylmuramoyl-L-alanyl-D-glutamyl-6-carboxy-L-lysyl-D-alanyl-D-alanine. ATP + UDP-N-acetylmuramoyl-L-alanyl-gamma-D-glutamyl-meso-2,6-diaminopimelate + D-Alanyl-D-alanine <=> ADP + Orthophosphate + UDP-N-acetylmuramoyl-L-alanyl-D-glutamyl-6-carboxy-L-lysyl-D-alanyl-D-alanine (R04617, EC 6.3.2.10). Catalysed by MurE/MurF fusion protein: murF.
- Undecaprenyl-diphospho-N-acetylmuramoyl-L-alanyl-D-glutamyl-meso-2,6-diaminopimeloyl-D-alanyl-D-alanine => Undecaprenyl-diphospho-N-acetylmuramoyl-(N-acetylglucosamine)-L-alanyl-D-glutamyl-meso-2,6-diaminopimeloyl-D-alanyl-D-alanine. Undecaprenyl-diphospho-N-acetylmuramoyl-L-alanyl-D-glutamyl-meso-2,6-diaminopimeloyl-D-alanyl-D-alanine + UDP-N-acetyl-alpha-D-glucosamine <=> Undecaprenyl-diphospho-N-acetylmuramoyl-(N-acetylglucosamine)-L-alanyl-D-glutamyl-meso-2,6-diaminopimeloyl-D-alanyl-D-alanine + UDP (R05032, EC 2.4.1.227). Catalysed by UDP-N-acetylglucosamine--N-acetylmuramyl-(pentapeptide) pyrophosphoryl-undecaprenol N-acetylglucosamine transferase: E5R92_06225.
- UDP-N-acetyl-3-(1-carboxyvinyl)-D-glucosamine => UDP-N-acetylmuramate. UDP-N-acetylmuramate + NADP+ <=> UDP-N-acetyl-3-(1-carboxyvinyl)-D-glucosamine + NADPH + H+ (R03192, EC 1.3.1.98). Catalysed by UDP-N-acetylmuramate dehydrogenase: murB.
- D-Alanine <=> D-Alanyl-D-alanine. ATP + 2 D-Alanine <=> ADP + Orthophosphate + D-Alanyl-D-alanine (R01150, EC 6.3.2.4). Catalysed by D-alanine-D-alanine ligase: E5R92_06120, E5R92_06240.
- trans,trans-Farnesyl diphosphate => di-trans,poly-cis-Undecaprenyl diphosphate. trans,trans-Farnesyl diphosphate + 8 Isopentenyl diphosphate <=> di-trans,poly-cis-Undecaprenyl diphosphate + 8 Diphosphate (R06447, EC 2.5.1.31). Catalysed by undecaprenyl diphosphate synthase: uppS (E5R92_01440).
- di-trans,poly-cis-Undecaprenyl diphosphate => di-trans,poly-cis-Undecaprenyl phosphate. di-trans,poly-cis-Undecaprenyl diphosphate + H2O <=> di-trans,poly-cis-Undecaprenyl phosphate + Orthophosphate (R05627, EC 3.6.1.27). Catalysed by undecaprenyl-diphosphatase: E5R92_04145.

Other genes on the map:
- mrdA (E5R92_06400): penicillin-binding protein 2 [K05515; EC 3.4.16.4]
- E5R92_06200: penicillin-binding protein 2 [K03587; EC 3.4.16.4]
- E5R92_01030: D-alanyl-D-alanine carboxypeptidase [K07258; EC 3.4.16.4]

This pathway is Peptidoglycan biosynthesis - Candidatus Pelagibacter giovannonii.
KEGG pathway peg00550
Class: Metabolism > Glycan biosynthesis and metabolism

Peptidoglycan is a macromolecule made of long aminosugar strands cross-linked by short peptides. It forms the cell wall in bacteria surrounding the cytoplasmic membrane. The glycan strands are typically comprised of repeating N-acetylglucosamine (GlcNAc) and N-acetylmuramic acid (MurNAc) disaccharides. Each MurNAc is linked to a peptide of three to five amino acid residues. Disaccharide subunits are first assembled on the cytoplasmic side of the bacterial membrane on a polyisoprenoid anchor (lipid I and II). Polymerization of disaccharide subunits by transglycosylases and cross-linking of glycan strands by transpeptidases occur on the other side of the membrane. Bacterial cell wall biosynthesis inhibitors form a major class of antibiotics.
